Organism: Oropetium thomaeum
Source: MapMan bin assignment (PLAZA 5.0)

Genes assigned to this bin (4):
Ot_Chr4_g26516, Ot_Chr7_g16678, Ot_Chr7_gn38006, Ot_Un45_gn40958

MapMan bin: Amino acid metabolism > biosynthesis > glutamate family > glutamate-derived amino acids > ornithine > N-acetylglutamate synthase
Identifier: 4.1.1.1.1.1
Parent bin: Amino acid metabolism > biosynthesis > glutamate family > glutamate-derived amino acids > ornithine
